RNA processing > organelle machinery > RNA modification > C-to-U RNA editing > PPR-type RNA editing factor activities > RNA editing factor (MEF35)
Setaria italica, MapMan bin assignment (PLAZA 5.0)

Identifier: 16.11.3.3.4.25
Parent bin: RNA processing > organelle machinery > RNA modification > C-to-U RNA editing > PPR-type RNA editing factor activities

Genes assigned to this bin (1):
- Seita.3G239100
